Organism: Ailuropoda melanoleuca. Proteins placed by automatic annotation (unreviewed entries).

Member: triacylglycerol lipase (EC 3.1.1.3); hormone-sensitive lipase (EC 3.1.1.79). Genes: LIPE (A0A7N5JGL7)
  a triacylglycerol + H2O = a diacylglycerol + a fatty acid + H(+) [RHEA:12044]
  1-(9Z-octadecenoyl)-glycerol + H2O = glycerol + (9Z)-octadecenoate + H(+) [RHEA:38487]
  1,2,3-tri-(9Z-octadecenoyl)-glycerol + H2O = di-(9Z)-octadecenoylglycerol + (9Z)-octadecenoate + H(+) [RHEA:38575]
  1,2-di-(9Z-octadecenoyl)-glycerol + (9Z)-octadecenoate + H(+) = 1,2,3-tri-(9Z-octadecenoyl)-glycerol + H2O [RHEA:38379]
  2-(9Z-octadecenoyl)-glycerol + H2O = glycerol + (9Z)-octadecenoate + H(+) [RHEA:38491]
  2-(5Z,8Z,11Z,14Z-eicosatetraenoyl)-glycerol + H2O = glycerol + (5Z,8Z,11Z,14Z)-eicosatetraenoate + H(+) [RHEA:26132]
  a monoacylglycerol + H2O = glycerol + a fatty acid + H(+) [RHEA:15245]
  1-O-hexadecyl-2-acetyl-sn-glycerol + H2O = 1-O-hexadecyl-sn-glycerol + acetate + H(+) [RHEA:38563]
  a diacylglycerol + H2O = a monoacylglycerol + a fatty acid + H(+) [RHEA:32731]
  1,2-di-(9Z-octadecenoyl)-sn-glycerol + H2O = (9Z-octadecenoyl)-glycerol + (9Z)-octadecenoate + H(+) [RHEA:39935]
  1,2-di-(9Z-octadecenoyl)-glycerol + H2O = (9Z-octadecenoyl)-glycerol + (9Z)-octadecenoate + H(+) [RHEA:38455]
  all-trans-retinyl hexadecanoate + H2O = all-trans-retinol + hexadecanoate + H(+) [RHEA:13933]
  2,3-di-(9Z)-octadecenoyl-sn-glycerol + H2O = 2-(9Z-octadecenoyl)-glycerol + (9Z)-octadecenoate + H(+) [RHEA:38383]
  1,2-di-(9Z-octadecenoyl)-glycerol + H2O = 2-(9Z-octadecenoyl)-glycerol + (9Z)-octadecenoate + H(+) [RHEA:38659]
  cholesteryl (9Z-octadecenoate) + H2O = cholesterol + (9Z)-octadecenoate + H(+) [RHEA:33875]
  1,3-di-(9Z-octadecenoyl)-glycerol + H2O = 1-(9Z-octadecenoyl)-glycerol + (9Z)-octadecenoate + H(+) [RHEA:39939]
Member: triacylglycerol lipase (EC 3.1.1.3); hormone-sensitive lipase (EC 3.1.1.79). Genes: LIPE (G1LEE1)
  a triacylglycerol + H2O = a diacylglycerol + a fatty acid + H(+) [RHEA:12044]
  1-(9Z-octadecenoyl)-glycerol + H2O = glycerol + (9Z)-octadecenoate + H(+) [RHEA:38487]
  1,2,3-tri-(9Z-octadecenoyl)-glycerol + H2O = di-(9Z)-octadecenoylglycerol + (9Z)-octadecenoate + H(+) [RHEA:38575]
  1,2-di-(9Z-octadecenoyl)-glycerol + (9Z)-octadecenoate + H(+) = 1,2,3-tri-(9Z-octadecenoyl)-glycerol + H2O [RHEA:38379]
  2-(9Z-octadecenoyl)-glycerol + H2O = glycerol + (9Z)-octadecenoate + H(+) [RHEA:38491]
  2-(5Z,8Z,11Z,14Z-eicosatetraenoyl)-glycerol + H2O = glycerol + (5Z,8Z,11Z,14Z)-eicosatetraenoate + H(+) [RHEA:26132]
  1,2-di-(9Z-octadecenoyl)-sn-glycerol + H2O = (9Z-octadecenoyl)-glycerol + (9Z)-octadecenoate + H(+) [RHEA:39935]
  cholesteryl (9Z-octadecenoate) + H2O = cholesterol + (9Z)-octadecenoate + H(+) [RHEA:33875]
  all-trans-retinyl hexadecanoate + H2O = all-trans-retinol + hexadecanoate + H(+) [RHEA:13933]
  2,3-di-(9Z)-octadecenoyl-sn-glycerol + H2O = 2-(9Z-octadecenoyl)-glycerol + (9Z)-octadecenoate + H(+) [RHEA:38383]
  1,2-di-(9Z-octadecenoyl)-glycerol + H2O = 2-(9Z-octadecenoyl)-glycerol + (9Z)-octadecenoate + H(+) [RHEA:38659]
  1-O-hexadecyl-2-acetyl-sn-glycerol + H2O = 1-O-hexadecyl-sn-glycerol + acetate + H(+) [RHEA:38563]
  1,3-di-(9Z-octadecenoyl)-glycerol + H2O = 1-(9Z-octadecenoyl)-glycerol + (9Z)-octadecenoate + H(+) [RHEA:39939]
  a monoacylglycerol + H2O = glycerol + a fatty acid + H(+) [RHEA:15245]
  a diacylglycerol + H2O = a monoacylglycerol + a fatty acid + H(+) [RHEA:32731]
  1,2-di-(9Z-octadecenoyl)-glycerol + H2O = (9Z-octadecenoyl)-glycerol + (9Z)-octadecenoate + H(+) [RHEA:38455]

Pathway: triacylglycerol degradation (glycerolipid metabolism) in Ailuropoda melanoleuca.
